# Selenocompound metabolism - Lates calcarifer (barramundi perch)
KEGG pathway lcf00450
Organism: Lates calcarifer (barramundi perch) (Eukaryotes > Animals > Fishes > other Teleostei)
Projected from a reference pathway through KEGG orthologs, so not all of it need apply to this organism.
Class: Metabolism > Metabolism of other amino acids

Reactions
L-Selenocysteine => L-Alanine + Hydrogen selenide. L-Selenocysteine + Reduced acceptor <=> Hydrogen selenide + L-Alanine + Acceptor (R03599, EC 4.4.1.16). Catalysed by selenocysteine lyase: scly (108878826).
Hydrogen selenide => Selenophosphoric acid. ATP + Hydrogen selenide + H2O <=> AMP + Selenophosphoric acid + Orthophosphate (R03595, EC 2.7.9.3). Catalysed by selenide, water dikinase: sephs1 (108875318), sephs3 (108899624).
O-Phosphoseryl-tRNA(Sec) + Selenophosphoric acid => L-Selenocysteinyl-tRNA(Sec). O-Phosphoseryl-tRNA(Sec) + Selenophosphoric acid + H2O <=> L-Selenocysteinyl-tRNA(Sec) + 2 Orthophosphate (R08224, EC 2.9.1.2). Catalysed by O-phospho-L-seryl-tRNASec:L-selenocysteinyl-tRNA synthase: sepsecs (108892801).
Selenate => Adenylyl selenate. ATP + Selenate <=> Diphosphate + Adenylyl selenate (R04929, EC 2.7.7.4). Catalysed by 3'-phosphoadenosine 5'-phosphosulfate synthase: papss1 (108888242), 108897291.
Se-Methyl-L-selenocysteine => Methaneselenol. Se-Methyl-L-selenocysteine + H2O <=> Pyruvate + Ammonia + Methaneselenol (R09366, EC 4.4.1.1, 4.4.1.13). Catalysed by kynurenine---oxoglutarate transaminase / cysteine-S-conjugate beta-lyase / glutamine---phenylpyruvate transaminase: 108874059, 108874060, 108878962; cystathionine gamma-lyase: cth (108881260).
Se-Methyl-L-selenocysteine => Methylselenopyruvate. Se-Methyl-L-selenocysteine + 4-Methylthio-2-oxobutanoic acid <=> Methylselenopyruvate + L-Methionine (R09373, EC 2.6.1.-). Catalysed by kynurenine---oxoglutarate transaminase / cysteine-S-conjugate beta-lyase / glutamine---phenylpyruvate transaminase: 108874059, 108874060, 108878962.
L-Selenocystathionine => Selenohomocysteine. L-Selenocystathionine + H2O <=> Selenohomocysteine + Ammonia + Pyruvate (R04941, EC 4.4.1.13). Catalysed by kynurenine---oxoglutarate transaminase / cysteine-S-conjugate beta-lyase / glutamine---phenylpyruvate transaminase: 108874059, 108874060, 108878962.
Selenohomocysteine => L-Selenomethionine. Selenohomocysteine + 5-Methyltetrahydropteroyltri-L-glutamate <=> L-Selenomethionine + Tetrahydropteroyltri-L-glutamate (R09365, EC 2.1.1.13). Catalysed by 5-methyltetrahydrofolate--homocysteine methyltransferase: mtr (108876765).
L-Selenomethionine => Methaneselenol. L-Selenomethionine + H2O <=> Methaneselenol + Ammonia + 2-Oxobutanoate (R04770, EC 4.4.1.1). Catalysed by cystathionine gamma-lyase: cth.
L-Selenomethionine => Selenomethionyl-tRNA(Met). ATP + L-Selenomethionine + tRNA(Met) <=> AMP + Diphosphate + Selenomethionyl-tRNA(Met) (R04773, EC 6.1.1.10). Catalysed by methionyl-tRNA synthetase: mars1 (108884823), mars2 (108895370).
Selenite => Hydrogen selenide. Hydrogen selenide + 3 NADP+ + 3 H2O <=> Selenite + 3 NADPH + 5 H+ (R03596, EC 1.8.1.9). Catalysed by thioredoxin reductase (NADPH): txnrd3 (108877500), txnrd2.2 (108878653).
L-Seryl-tRNA(Sec) => O-Phosphoseryl-tRNA(Sec). L-Seryl-tRNA(Sec) + ATP <=> O-Phosphoseryl-tRNA(Sec) + ADP (R08223, EC 2.7.1.164). Catalysed by O-phosphoseryl-tRNA(Sec) kinase: pstk (108899017).
Methylselenic acid => Methaneselenol. 2 NADPH + 2 H+ + Methylselenic acid <=> 2 NADP+ + 2 H2O + Methaneselenol (R09372, EC 1.8.1.9). Catalysed by thioredoxin reductase (NADPH): txnrd3, txnrd2.2.
